A KEGG organism pathway
Organism: Hoyosella subflava (Prokaryotes > Bacteria > Actinomycetota > Hoyosella)
Derived from the reference map by orthology, which does not show that the pathway is active here.

## Reaction sequence 1
Step 1: D-Fructose 6-phosphate <=> D-Mannose 6-phosphate. D-Mannose 6-phosphate <=> D-Fructose 6-phosphate (R00772, EC 5.3.1.8). Catalysed by mannose-6-phosphate isomerase: AS9A_3800.
Step 2: D-Mannose 6-phosphate <=> D-Mannose 1-phosphate (R01818, EC 5.4.2.8). Catalysed by phosphomannomutase: manB (AS9A_3802), AS9A_3862.
Step 3: D-Mannose 1-phosphate => GDP-mannose. GTP + D-Mannose 1-phosphate <=> Diphosphate + GDP-mannose (R00885, EC 2.7.7.13). Catalysed by mannose-1-phosphate guanylyltransferase: AS9A_3813.

## Further reactions
D-Fructose => D-Fructose 6-phosphate. ATP + D-Fructose <=> ADP + D-Fructose 6-phosphate (R00760, EC 2.7.1.4). Catalysed by fructokinase: AS9A_2636.
D-Fructose 6-phosphate => D-Fructose 1,6-bisphosphate. ATP + D-Fructose 6-phosphate <=> ADP + D-Fructose 1,6-bisphosphate (R00756, EC 2.7.1.11). Catalysed by 6-phosphofructokinase 2: AS9A_2575; ATP-dependent phosphofructokinase / diphosphate-dependent phosphofructokinase: pfkA (AS9A_3202).
D-Fructose 1,6-bisphosphate => D-Fructose 6-phosphate. D-Fructose 1,6-bisphosphate + H2O <=> D-Fructose 6-phosphate + Orthophosphate (R00762, EC 3.1.3.11). Catalysed by fructose-1,6-bisphosphatase II: glpX (AS9A_3403).
D-Fructose 6-phosphate <=> D-Fructose 1,6-bisphosphate. Diphosphate + D-Fructose 6-phosphate <=> Orthophosphate + D-Fructose 1,6-bisphosphate (R00764, EC 2.7.1.90). Catalysed by ATP-dependent phosphofructokinase / diphosphate-dependent phosphofructokinase: pfkA.
D-Fructose 1,6-bisphosphate <=> D-Glyceraldehyde 3-phosphate. D-Fructose 1,6-bisphosphate <=> Glycerone phosphate + D-Glyceraldehyde 3-phosphate (R01068, EC 4.1.2.13). Catalysed by fructose-bisphosphate aldolase, class II: AS9A_4059.
D-Glyceraldehyde 3-phosphate <=> Glycerone phosphate (R01015, EC 5.3.1.1). Catalysed by triosephosphate isomerase (TIM): tpiA (AS9A_1890).
D-Fructose 1-phosphate <=> Glycerone phosphate + D-Glyceraldehyde (R02568, EC 4.1.2.13). Catalysed by fructose-bisphosphate aldolase, class II: AS9A_4059.
D-Fructose 1-phosphate => D-Fructose 1,6-bisphosphate. ATP + D-Fructose 1-phosphate <=> ADP + D-Fructose 1,6-bisphosphate (R13203, EC 2.7.1.56). Catalysed by 1-phosphofructokinase: fruK (AS9A_0293).
D-Fructose => D-Fructose 1-phosphate. Protein N(pi)-phospho-L-histidine + D-Fructose <=> Protein histidine + D-Fructose 1-phosphate (R03232, EC 2.7.1.202). Catalysed by fructose PTS system EIIA component: AS9A_0292; fructose PTS system EIIBC or EIIC component: AS9A_0291.
1,4-beta-D-Mannan => D-Mannose. 1,4-beta-D-Mannan + (n-1) H2O <=> n D-Mannose (R01332, EC 3.2.1.78). Catalysed by mannan endo-1,4-beta-mannosidase: AS9A_2441.
D-Sorbitol <=> D-Fructose. D-Sorbitol + NAD+ <=> D-Fructose + NADH + H+ (R00875, EC 1.1.1.14). Catalysed by L-iditol 2-dehydrogenase: AS9A_4399.
D-Allose 6-phosphate <=> D-Allulose 6-phosphate (R09030, EC 5.3.1.6). Catalysed by ribose 5-phosphate isomerase B: AS9A_1081.
Mannitol <=> D-Fructose. Mannitol + NAD+ <=> D-Fructose + NADH + H+ (R00868, EC 1.1.1.67). Catalysed by mannitol 2-dehydrogenase: AS9A_4400.

## Compounds on the reference map, across all species
D-Fructose 6-phosphate; D-Fructose; GDP-mannose; Glycerone phosphate; D-Glyceraldehyde 3-phosphate; D-Mannose; (S)-Lactate; L-Sorbose; alpha-D-Glucose; D-Mannose 6-phosphate; GDP-L-fucose; D-Fructose 1,6-bisphosphate; Mannitol; (S)-Lactaldehyde; Mannan; L-Rhamnose; D-Glyceraldehyde; D-Mannose 1-phosphate; D-Mannitol 1-phosphate; beta-D-Fructose 2,6-bisphosphate; D-Sorbitol; L-Rhamnulose; GDP-D-mannuronate; L-Fucose; D-Fructose 1-phosphate; Sorbitol 6-phosphate; L-Fuculose 1-phosphate; L-Rhamnulose 1-phosphate; GDP-4-dehydro-6-deoxy-D-mannose; Fructan; D-Allose; L-Fuconate; L-Fuculose; (Alginate)n; L-Rhamnonate; L-Rhamnofuranose; 1,4-beta-D-Mannan; Sorbose 1-phosphate; D-Allose 6-phosphate; GDP-6-deoxy-D-talose; L-Fucose 1-phosphate; L-Rhamnono-1,4-lactone; GDP-6-deoxy-D-mannose; beta-D-Fructose 2-phosphate; 2-Dehydro-3-deoxy-L-fuconate; 2-Dehydro-3-deoxy-L-rhamnonate; (beta-D-Mannuronate)n; Oligouronide with 4-deoxy-alpha-L-erythro-hex-4-enopyranuronosyl group; ADP-mannose; 2-(alpha-D-Mannosyl)-3-phosphoglycerate; 2-O-(alpha-D-Mannosyl)-D-glycerate; L-Fucono-1,5-lactone; D-Allulose 6-phosphate; 2,4-Diketo-3-deoxy-L-fuconate; beta-L-Fucopyranose

This pathway is Fructose and mannose metabolism - Hoyosella subflava.
KEGG pathway asd00051
Class: Metabolism > Carbohydrate metabolism

## Modules complete in this genome
GDP-Man biosynthesis, Fru-6P => GDP-Man (M01000)

## Related pathways
Glycolysis / Gluconeogenesis; Galactose metabolism; Ascorbate and aldarate metabolism; Amino sugar and nucleotide sugar metabolism; Pyruvate metabolism
